Riboflavin biosynthesis in Rhodoferax saidenbachensis

Class: Cofactor biosynthesis. Proteins placed by automatic annotation (unreviewed entries).

Sub-pathway: 2-hydroxy-3-oxobutyl phosphate from D-ribulose 5-phosphate
Step 1 of 1: 3,4-dihydroxy-2-butanone-4-phosphate synthase (EC 4.1.99.12). Genes: ribB (RS694_12320, A0A1P8KB49)
  D-ribulose 5-phosphate = (2S)-2-hydroxy-3-oxobutyl phosphate + formate + H(+) [RHEA:18457]

Sub-pathway: 5-amino-6-(D-ribitylamino)uracil from GTP
Step 2 of 4: diaminohydroxyphosphoribosylaminopyrimidine deaminase (EC 3.5.4.26); 5-amino-6-(5-phosphoribosylamino)uracil reductase (EC 1.1.1.193). Genes: RS694_12310 (A0A1P8KB54)
  2,5-diamino-6-hydroxy-4-(5-phosphoribosylamino)-pyrimidine + H2O + H(+) = 5-amino-6-(5-phospho-D-ribosylamino)uracil + NH4(+) [RHEA:21868]
  5-amino-6-(5-phospho-D-ribitylamino)uracil + NADP(+) = 5-amino-6-(5-phospho-D-ribosylamino)uracil + NADPH + H(+) [RHEA:17845]

Sub-pathway: riboflavin from 2-hydroxy-3-oxobutyl phosphate and 5-amino-6-(D-ribitylamino)uracil
Step 1 of 2: 6,7-dimethyl-8-ribityllumazine synthase (EC 2.5.1.78). Genes: ribH (RS694_08805, A0A1P8K9D9), ribH (RS694_12325, A0A1P8KB58)
  (2S)-2-hydroxy-3-oxobutyl phosphate + 5-amino-6-(D-ribitylamino)uracil = 6,7-dimethyl-8-(1-D-ribityl)lumazine + phosphate + 2 H2O + H(+) [RHEA:26152]
